Pathway: Homologous recombination - Balaenoptera acutorostrata scammoni (minke whale)
KEGG pathway bacu03440
Organism: Balaenoptera acutorostrata scammoni (minke whale) (Eukaryotes > Animals > Mammals > Artiodactyla)
Genes are placed on KEGG's reference pathway by orthology. The organism may not use every step.
Class: Genetic Information Processing > Replication and repair

Interactions and regulation (reference wiring, genes placed by orthology)
  ATM phosphorylates BRCA1/103008156 [BRCA1].
  BRCA1/103008156 [BRCA1] binds BRIP1, BARD1, RBBP8, PALB2 and ABRAXAS1/102998467 [FAM175A].
  BRCA1/103008156 [BRCA1] is linked to BRCA2 and SEM1 (relation type not given).
  RBBP8 binds MRE11.
  BRIP1 binds TOPBP1.
  BRCA2 binds SEM1.
  PALB2 binds BRCA2.
  RAD50 binds MRE11 and RBBP8.
  RAD50 is linked to NBN (relation type not given).
  BABAM1 binds BABAM2, BRCC3 and ABRAXAS1/102998467 [FAM175A].
  BABAM1 is linked to UIMC1 (relation type not given).
  SYCP3 inhibits BRCA2.

Genes
  PNPT1 (103005491): polyribonucleotide nucleotidyltransferase 1 [K00962; EC 2.7.7.8]
  CDK1 (103013678): cyclin dependent kinase 1 [K02087; EC 2.7.11.22, 2.7.11.23]
  CDK2 (103012976): cyclin dependent kinase 2 [K02206; EC 2.7.11.22]
  MCM5 (103002403): minichromosome maintenance complex component 5 [K02209; EC 5.6.2.3]
  MCM7 (103011861): minichromosome maintenance complex component 7 [K02210; EC 5.6.2.3]
  MCM4 (103019338): minichromosome maintenance complex component 4 [K02212; EC 5.6.2.3]
  CHEK1 (103015970): checkpoint kinase 1 [K02216; EC 2.7.11.1]
  POLD1 (103011350): DNA polymerase delta 1, catalytic subunit [K02327; EC 2.7.7.7]
  POLD2 (103006041): DNA polymerase delta 2, accessory subunit [K02328]
  MCM2 (103015384): minichromosome maintenance complex component 2 [K02540; EC 5.6.2.3]
  MCM3 (103002626): minichromosome maintenance complex component 3 [K02541; EC 5.6.2.3]
  MCM6 (103003932): minichromosome maintenance complex component 6 [K02542; EC 5.6.2.3]
  RAD1 (103012087): RAD1 checkpoint DNA exonuclease [K02830; EC 3.1.11.2]
  SSBP1 (103005630): single stranded DNA binding protein 1 [K03111]
  TOP3B (102999893): topoisomerase (DNA) III beta [K03165; EC 5.6.2.1]
  TOP3A (103008133): topoisomerase (DNA) III alpha [K03165; EC 5.6.2.1]
  POLD3 (103014064): DNA polymerase delta 3, accessory subunit [K03504]
  POLD4 (102997467): DNA polymerase delta 4, accessory subunit [K03505]
  TP53 (103003426): tumor protein p53 [K04451]
  RAD51 (103013823): RAD51 recombinase [K04482]
  ATM (102999600): ATM serine/threonine kinase [K04728; EC 2.7.11.1]
  ATR (103017117): ATR serine/threonine kinase [K06640; EC 2.7.11.1]
  CHEK2 (103014798): checkpoint kinase 2 [K06641; EC 2.7.11.1]
  RAD17 (103003101): RAD17 checkpoint clamp loader component [K06662]
  RPA1 (102997503): replication protein A1 [K07466]
  MLH1 (103015439): mutL homolog 1 [K08734]
  MSH6 (102999040): mutS homolog 6 [K08737]
  BRCA2 (103017905): BRCA2, DNA repair associated [K08775]
  MUS81 (102998855): MUS81 structure-specific endonuclease subunit [K08991; EC 3.1.22.-]
  SLX4 (103017841): SLX4 structure-specific endonuclease subunit [K10484]
  UBE2N (103008366): ubiquitin conjugating enzyme E2 N [K10580; EC 2.3.2.23]
  HERC2 (103018866): E3 ubiquitin-protein ligase HERC2-like [K10595; EC 2.3.2.26]
  BRCA1 (103005164): breast cancer type 1 susceptibility protein homolog [K10605; EC 2.3.2.27]
  103008156: breast cancer type 1 susceptibility protein homolog [K10605; EC 2.3.2.27]
  RAD18 (103014713): RAD18, E3 ubiquitin protein ligase [K10627; EC 2.3.2.27]
  RNF8 (102999999): ring finger protein 8 [K10667; EC 2.3.2.27]
  BARD1 (103007209): BRCA1 associated RING domain 1 [K10683]
  UBE2V1 (102998724): ubiquitin-conjugating enzyme E2 variant 1-like [K10704]
  TOPBP1 (103015309): topoisomerase (DNA) II binding protein 1 [K10728]
  RECQL4 (103006602): RecQ like helicase 4 [K10730; EC 5.6.2.4]
  RPA2 (103019895): replication protein A2 [K10739]
  RPA3 (102999745): replication protein A3 [K10740]
  RPA4 (103017937): replication protein A4 [K10741]
  DNA2 (103005663): DNA replication helicase/nuclease 2 [K10742; EC 5.6.2.3, 3.1.-.-]
  EXO1 (103019236): exonuclease 1 [K10746; EC 3.1.-.-]
  LIG1 (103006526): DNA ligase 1 [K10747; EC 6.5.1.1, 6.5.1.6, 6.5.1.7]
  MRE11 (103015914): MRE11 homolog, double strand break repair nuclease [K10865]
  RAD50 (103008292): RAD50 double strand break repair protein [K10866; EC 3.6.-.-]
  NBN (103017449): nibrin [K10867]
  RAD51B (103010302): RAD51 paralog B [K10869]
  RAD51C (103001619): RAD51 paralog C [K10870]
  RAD51D (103019073): RAD51 paralog D [K10871]
  RAD52 (103013399): RAD52 homolog, DNA repair protein [K10873]
  RAD54L (103005561): RAD54-like (S. cerevisiae) [K10875; EC 5.6.2.-]
  RAD54B (103018320): RAD54 homolog B (S. cerevisiae) [K10877; EC 5.6.2.-]
  XRCC2 (103007694): DNA repair protein XRCC2-like [K10879]
  XRCC3 (103005348): X-ray repair cross complementing 3 [K10880]
  SEM1 (103004244): 26 proteasome complex subunit DSS1 [K10881]
  EME1 (102997594): essential meiotic structure-specific endonuclease 1 [K10882; EC 3.1.22.-]
  FANCM (103007875): Fanconi anemia complementation group M [K10896]
  PALB2 (103010887): partner and localizer of BRCA2 [K10897]
  WRN (103001086): Werner syndrome RecQ like helicase [K10900; EC 5.6.2.4]
  BLM (103019920): Bloom syndrome RecQ like helicase [K10901; EC 5.6.2.4]
  HUS1 (103002013): HUS1 checkpoint clamp component [K10903]
  ATRIP (103013111): ATR interacting protein [K10905]
  RMI1 (103018474): RecQ mediated genome instability 1 [K10990]
  RAD9A (102998194): RAD9 checkpoint clamp component A [K10994; EC 3.1.11.2]
  RTEL1 (103015133): regulator of telomere elongation helicase 1 [K11136; EC 5.6.2.3]
  102997204: histone H2A.J-like [K11251]
  102998434: histone H2A type 1-like [K11251]
  103000781: histone H2A type 3-like [K11251]
  103002265: core histone macro-H2A.1-like [K11251]
  103002779: histone H2A.V-like [K11251]
  103003484: histone H2A type 1-like [K11251]
  103003770: histone H2A type 1-J-like [K11251]
  103006229: histone H2A type 1-A-like [K11251]
  103008541: histone H2A type 1-like [K11251]
  103009613: histone H2A type 1-like [K11251]
  103010485: histone H2A type 1-like [K11251]
  103011068: histone H2A type 1-J-like [K11251]
  103011638: histone H2A type 1-like [K11251]
  103015848: histone H2A type 1-like [K11251]
  103017252: histone H2A type 1-C-like [K11251]
  103017514: histone H2AX-like [K11251]
  103018010: histone H2A type 2-A-like [K11251]
  103018418: histone H2A-Bbd type 2/3-like [K11251]
  103018846: histone H2A type 2-A-like [K11251]
  103019059: core histone macro-H2A.2-like [K11251]
  103019280: histone H2A.Z-like [K11251]
  103019303: histone H2A type 1-like [K11251]
  103019385: histone H2A.J-like [K11251]
  103019656: histone H2A type 2-B-like [K11251]
  103020116: histone H2A type 1-like [K11251]
  PDS5B (103005698): PDS5 cohesin associated factor B [K11267]
  PDS5A (103015579): PDS5 cohesin associated factor A [K11267]
  102999450: histone H1.3-like [K11275]
  103001494: histone H1.0-like [K11275]
  103009898: histone H1.5-like [K11275]
  H1-1 (103013719): histone H1.1-like [K11275]
  H1-2 (103015295): histone H1.2-like [K11275]
  H1-4 (103017724): histone H1.4-like [K11275]
  103017832: uncharacterized LOC103017832 [K11275]
  103018756: histone H1.4-like [K11275]
  BRCC3 (103019862): BRCA1/BRCA2-containing complex subunit 3 [K11864; EC 3.4.19.-]
  BABAM2 (102999220): brain and reproductive organ-expressed (TNFRSF1A modulator) [K12173]
  SLX1A (103001764): SLX1 homolog A, structure-specific endonuclease subunit [K15078; EC 3.6.1.-]
  PIF1 (103015227): PIF1 5'-to-3' DNA helicase [K15255; EC 5.6.2.3]
  GEN1 (103017001): GEN1, Holliday junction 5' flap endonuclease [K15338; EC 3.1.-.-]
  BRIP1 (103018168): BRCA1 interacting protein C-terminal helicase 1 [K15362; EC 5.6.2.3]
  RMI2 (103018887): RecQ mediated genome instability 2 [K15365]
  PIAS4 (103018891): protein inhibitor of activated STAT 4 [K16065; EC 2.3.2.27]
  SYCP3 (103018964): synaptonemal complex protein 3 [K19528]
  RBBP8 (103007858): RB binding protein 8, endonuclease [K20773; EC 3.1.-.-]
  102998467: BRCA1-A complex subunit Abraxas-like [K20774]
  ABRAXAS1 (102999119): BRCA1-A complex subunit Abraxas-like [K20774]
  UIMC1 (103011402): ubiquitin interaction motif containing 1 [K20775]
  BABAM1 (103019464): BRISC and BRCA1 A complex member 1 [K20776]
  RNF168 (103008983): ring finger protein 168 [K20779; EC 2.3.2.31]
  MDC1 (103014626): mediator of DNA damage checkpoint 1 [K20780]
  TP53BP1 (103005248): tumor suppressor p53-binding protein 1 [K20915]
  NSMCE2 (103015802): NSE2\/MMS21 homolog, SMC5-SMC6 complex SUMO ligase [K22756; EC 2.3.2.-]
  FIGNL1 (103000000): fidgetin like 1 [K22766; EC 5.6.2.-]
  SMC5 (103005642): structural maintenance of chromosomes 5 [K22803]
  SMC6 (103017545): structural maintenance of chromosomes 6 [K22804]
  SPIDR (103013297): scaffolding protein involved in DNA repair [K22806]
  NSMCE1 (103016725): NSE1 homolog, SMC5-SMC6 complex component [K22817; EC 2.3.2.27]
  NSMCE3 (103008001): NSE3 homolog, SMC5-SMC6 complex component [K22823]
  NSMCE4A (103016492): NSE4 homolog A, SMC5-SMC6 complex component [K22825]
  ZSWIM7 (102997955): zinc finger SWIM-type containing 7 [K25770]
  SWSAP1 (103001514): SWIM-type zinc finger 7 associated protein 1 [K25771]
  SLF1 (103004131): SMC5-SMC6 complex localization factor 1 [K26126]
  SLF2 (103007901): SMC5-SMC6 complex localization factor 2 [K26127]
